Organism: Vaccinium macrocarpon
Source: MapMan bin assignment (PLAZA 5.0)

Genes assigned to this bin (1):
- vmacro02966

MapMan bin: DNA damage response > nucleotide excision repair (NER) > global genome nucleotide excision repair (GG-NER) > UV-damaged DNA-binding protein (UV-DDB) heterodimer > component DDB2
Identifier: 14.6.1.3.2
Parent bin: DNA damage response > nucleotide excision repair (NER) > global genome nucleotide excision repair (GG-NER) > UV-damaged DNA-binding protein (UV-DDB) heterodimer
